Organism: Homo sapiens

Components:
- BLTP3B (Bridge-like lipid transfer protein family member 3B, UniProt A0JNW5)
- DYNC1I1 (Cytoplasmic dynein 1 intermediate chain 1, UniProt O14576)
- HMMR (Hyaluronan mediated motility receptor, UniProt O75330)
- DYNLT3 (Dynein light chain Tctex-type 3, UniProt P51808)
- DYNLL1 (Dynein light chain 1, cytoplasmic, UniProt P63167)
- MORC3 (MORC family CW-type zinc finger protein 3, UniProt Q14149)
- KANK1 (KN motif and ankyrin repeat domain-containing protein 1, UniProt Q14678)
- FAM117B (Protein FAM117B, UniProt Q6P1L5)
- GLCCI1 (Glucocorticoid-induced transcript 1 protein, UniProt Q86VQ1)
- ZNF710 (Zinc finger protein 710, UniProt Q8N1W2)
- SECISBP2L (Selenocysteine insertion sequence-binding protein 2-like, UniProt Q93073)
- DYNLL2 (Dynein light chain 2, cytoplasmic, UniProt Q96FJ2)
- SACK1D (Scaffolding CK1 anchoring protein D, UniProt Q9H4H8)
- DYNLRB1 (Dynein light chain roadblock-type 1, UniProt Q9NP97)
- ZNF608 (Zinc finger protein 608, UniProt Q9ULD9)

hu.MAP: huMAP3_09634.1
Evidence: machine learning method evidence used in automatic assertion (ECO:0008004)

Complex: Predicted complex BLTP3B-DYNC1I1-DYNLL1-DYNLL2 and others
Complex Portal accession: CPX-20617